Fatty acid activation in Luteimonas mephitis DSM 12574
Subsystem of EMBL GEMs Luteimonas mephitis DSM 12574, a genome-scale metabolic model of Luteimonas mephitis DSM 12574. It holds 3 reactions and 1 gene.
The model file names no subsystems; reactions are grouped by the subsystem or pathway that their identifiers have in BiGG, VMH, KEGG or MetaCyc, so a group may be only a fragment of its pathway.

reaction | equation | compartment | EC | gene rule | PMID
FACOAL160: Fatty acid  CoA ligase  hexadecanoate | ATP + CoA + Hexadecanoate (n-C16:0) → AMP + Palmitoyl-CoA (n-C16:0CoA) + Diphosphate | cytosol | 6.2.1.3 | WP_027081199.1 | -
FACOAL161: Fatty acid  CoA ligase  hexadecenoate | ATP + CoA + Hexadecenoate (n-C16:1) → AMP + Hexadecenoyl-CoA (n-C16:1CoA) + Diphosphate | cytosol | - | WP_027081199.1 | -
FACOAL181: Fatty acid  CoA ligase  octadecenoate | ATP + CoA + Octadecenoate (n-C18:1) → AMP + Octadecenoyl-CoA (n-C18:1CoA) + Diphosphate | cytosol | - | WP_027081199.1 | -